Organism: Holospora elegans E1. Proteins placed by automatic annotation (unreviewed entries).

Sub-pathway: phosphatidylethanolamine from CDP-diacylglycerol
Step 2 of 2: phosphatidylserine decarboxylase (EC 4.1.1.65). Genes: psd (HE1_01004, A0A023DYT1)
  a 1,2-diacyl-sn-glycero-3-phospho-L-serine + H(+) = a 1,2-diacyl-sn-glycero-3-phosphoethanolamine + CO2 [RHEA:20828]

Pathway: phosphatidylethanolamine biosynthesis (phospholipid metabolism) in Holospora elegans E1.
